Pasteurella multocida CQ6
=========================

Carbohydrate-active enzymes of this genome, by CAZy family (locus or protein name [GenBank protein]).
Taxonomy ID: 747
Lineage: cellular organisms; Bacteria; Pseudomonadati; Pseudomonadota; Gammaproteobacteria; Pasteurellales; Pasteurellaceae; Pasteurella
Glycoside Hydrolases (GH) in 16 proteins; GlycosylTransferases (GT) in 39 proteins; Carbohydrate Esterases (CE) in 2 proteins; Carbohydrate-Binding Modules (CBM) in 5 proteins

GH3 (1): PmCQ6_006070 [QGV33285.1]
GH13 (1): PmCQ6_006430 (TreC) [QGV33354.1]
GH23 (3): PmCQ6_006205 (MltF) [QGV33309.1]; PmCQ6_009970 (MltC) [QGV34290.1]; PmCQ6_001790 [QGV32500.1]
GH24 (2): PmCQ6_000395 [QGV32258.1]; PmCQ6_007010 [QGV33454.1]
GH32 (1): PmCQ6_007585 [QGV33559.1]
GH33 (2): PmCQ6_003500 [QGV32815.1]; PmCQ6_001150 [QGV32390.1]
GH77 (1): PmCQ6_002885 (MalQ) [QGV32698.1]
GH102 (1): PmCQ6_001560 [QGV32461.1]
GH103 (1): PmCQ6_002735 [QGV32669.1]
GHnc (1): PmCQ6_010580 (MltG) [QGV34109.1]
GT2 (6): PmCQ6_009895 [QGV33988.1]; PmCQ6_002730 [QGV34242.1]; PmCQ6_004110 [QGV34250.1]; PmCQ6_009190 [QGV33852.1]; PmCQ6_002725 [QGV32668.1]; PmCQ6_000090 [QGV32207.1]
GT2+GT2 (1): PmCQ6_004100 [QGV32919.1]
GT2+GT45 (1): PmCQ6_002225 [QGV34241.1]
GT4 (3): PmCQ6_001100 [QGV32381.1]; PmCQ6_000100 [QGV32209.1]; PmCQ6_001120 [QGV32384.1]
GT5 (1): PmCQ6_002905 (GlgA) [QGV32702.1]
GT8 (1): PmCQ6_000095 [QGV32208.1]
GT9 (5): PmCQ6_009820 [QGV33974.1]; PmCQ6_000070 [QGV32203.1]; PmCQ6_007605 (WaaF) [QGV33563.1]; PmCQ6_007610 (RfaC) [QGV33564.1]; PmCQ6_009875 [QGV34288.1]
GT19 (1): PmCQ6_006550 [QGV34266.1]
GT25 (3): PmCQ6_002715 [QGV32666.1]; PmCQ6_000075 [QGV32204.1]; PmCQ6_000085 [QGV32206.1]
GT28 (1): PmCQ6_005680 [QGV33214.1]
GT30 (1): PmCQ6_009890 [QGV33987.1]
GT32 (1): PmCQ6_000175 [QGV32223.1]
GT35 (1): PmCQ6_002910 [QGV32703.1]
GT42 (1): PmCQ6_011120 [QGV34212.1]
GT51 (4): PmCQ6_003405 (PbpC) [QGV32797.1]; PmCQ6_010815 [QGV34155.1]; PmCQ6_002430 (MrcB) [QGV32620.1]; PmCQ6_001780 [QGV32498.1]
GT52 (1): PmCQ6_002710 [QGV32665.1]
GT80 (1): PmCQ6_005450 [QGV33168.1]
GT107+GT107 (1): PmCQ6_004090 [QGV32917.1]
GT119 (2): PmCQ6_007205 (RodA) [QGV33486.1]; PmCQ6_005685 (FtsW) [QGV33215.1]
GT121 (1): PmCQ6_007515 (fragment) [QGV34275.1]
GT129 (1): PmCQ6_002720 [QGV32667.1]
CE9 (1): PmCQ6_004640 [QGV33017.1]
CE11 (1): PmCQ6_005650 [QGV33208.1]
CBM48+GH13 (2): PmCQ6_002890 [QGV32699.1]; PmCQ6_002895 (GlgX) [QGV32700.1]
CBM50 (1): PmCQ6_006670 (LysM) [QGV33398.1]
CBM50+CBM50 (2): PmCQ6_009465 (NlpD) [QGV33904.1]; PmCQ6_004795 [QGV33044.1]